MapMan bin: RNA processing > organelle machinery > pre-mRNA splicing > plastidial RNA splicing > group-II intron splicing > CRS2-CAF splicing factor complexes
Species: Triticum aestivum
Database: MapMan bin assignment (PLAZA 5.0)
Identifier: 16.11.4.1.1.9
Parent bin: RNA processing > organelle machinery > pre-mRNA splicing > plastidial RNA splicing > group-II intron splicing
Child terms with annotated genes: RNA processing > organelle machinery > pre-mRNA splicing > plastidial RNA splicing > group-II intron splicing > CRS2-CAF splicing factor complexes > component CRS2 (3); RNA processing > organelle machinery > pre-mRNA splicing > plastidial RNA splicing > group-II intron splicing > CRS2-CAF splicing factor complexes > component CAF (6)

RNA processing > organelle machinery > pre-mRNA splicing > plastidial RNA splicing > group-II intron splicing > CRS2-CAF splicing factor complexes > component CRS2 (3):
LOC123068390, LOC123076935, TraesCS3A03G0073200

RNA processing > organelle machinery > pre-mRNA splicing > plastidial RNA splicing > group-II intron splicing > CRS2-CAF splicing factor complexes > component CAF (6):
- LOC123061176 (CRS2-associated factor 2, chloroplastic)
- LOC123061224 (CRS2-associated factor 1, chloroplastic)
- LOC123069741 (CRS2-associated factor 2, chloroplastic)
- LOC123069766 (CRS2-associated factor 1, chloroplastic)
- LOC123078215 (CRS2-associated factor 2, chloroplastic)
- LOC123078296 (CRS2-associated factor 1, chloroplastic)
